Pathway: alpha-Linolenic acid metabolism - Rhodocytophaga rosea
KEGG pathway rhoz00592
Organism: Rhodocytophaga rosea (Prokaryotes > Bacteria > Bacteroidota > Rhodocytophaga)
Derived from the reference map by orthology, which does not show that the pathway is active here.
Class: Metabolism > Lipid metabolism

Reactions:
* 3-Oxo-OPC8-CoA => OPC6-CoA. OPC6-CoA + Acetyl-CoA <=> CoA + 3-Oxo-OPC8-CoA (R07891, EC 2.3.1.16). Catalysed by acetyl-CoA acyltransferase: GXP67_15085.
* 3-Oxo-OPC6-CoA => OPC4-CoA. OPC4-CoA + Acetyl-CoA <=> CoA + 3-Oxo-OPC6-CoA (R07895, EC 2.3.1.16). Catalysed by acetyl-CoA acyltransferase: GXP67_15085.
* 3-Oxo-OPC4-CoA => (+)-7-Isojasmonic acid CoA. (+)-7-Isojasmonic acid CoA + Acetyl-CoA <=> CoA + 3-Oxo-OPC4-CoA (R07899, EC 2.3.1.16). Catalysed by acetyl-CoA acyltransferase: GXP67_15085.
